Thiamine diphosphate biosynthesis in Aureimonas fodinaquatilis

Class: Cofactor biosynthesis. Proteins placed by automatic annotation (unreviewed entries).

Sub-pathway: thiamine phosphate from 4-amino-2-methyl-5-diphosphomethylpyrimidine and 4-methyl-5-(2-phosphoethyl)-thiazole
Step 1 of 1: thiamine phosphate synthase (EC 2.5.1.3). Genes: FPY71_05600 (A0A5B0E1M3)
  4-methyl-5-(2-phosphooxyethyl)-thiazole + 4-amino-2-methyl-5-(diphosphooxymethyl)pyrimidine + H(+) = thiamine phosphate + diphosphate [RHEA:22328]
  2-[(2R,5Z)-2-carboxy-4-methylthiazol-5(2H)-ylidene]ethyl phosphate + 4-amino-2-methyl-5-(diphosphooxymethyl)pyrimidine + 2 H(+) = thiamine phosphate + CO2 + diphosphate [RHEA:47844]
  2-(2-carboxy-4-methylthiazol-5-yl)ethyl phosphate + 4-amino-2-methyl-5-(diphosphooxymethyl)pyrimidine + 2 H(+) = thiamine phosphate + CO2 + diphosphate [RHEA:47848]

Not placed at a step:
Member: phosphomethylpyrimidine synthase (EC 4.1.99.17). Genes: thiC (FPY71_18040, A0A5B0DN62)
  5-amino-1-(5-phospho-beta-D-ribosyl)imidazole + S-adenosyl-L-methionine = 4-amino-2-methyl-5-(phosphooxymethyl)pyrimidine + CO + 5'-deoxyadenosine + formate + L-methionine + 3 H(+) [RHEA:24840]
Member: thiazole synthase (EC 2.8.1.10). Genes: thiG (FPY71_05595, A0A5B0E331)
  [ThiS sulfur-carrier protein]-C-terminal-Gly-aminoethanethioate + 2-iminoacetate + 1-deoxy-D-xylulose 5-phosphate = [ThiS sulfur-carrier protein]-C-terminal Gly-Gly + 2-[(2R,5Z)-2-carboxy-4-methylthiazol-5(2H)-ylidene]ethyl phosphate + 2 H2O + H(+) [RHEA:26297]
Other members. Genes: thiD (FPY71_17630, A0A5B0DRH7)
